Teichoic acid biosynthesis in Thermodesulfitimonas autotrophica

Class: Cell wall biogenesis. Proteins placed by automatic annotation (unreviewed entries).

Member: N-acetylglucosaminyldiphosphoundecaprenol N-acetyl-beta-D-mannosaminyltransferase (EC 2.4.1.187). Genes: EDD75_1504 (A0A3N5BC60)
  UDP-N-acetyl-alpha-D-mannosamine + N-acetyl-alpha-D-glucosaminyl-di-trans,octa-cis-undecaprenyl diphosphate = N-acetyl-beta-D-mannosaminyl-(1->4)-N-acetyl-alpha-D-glucosaminyl di-trans,octa-cis-undecaprenyl diphosphate + UDP + H(+) [RHEA:16053]
